One subsystem of AGORA2 Brevibacillus agri BAB 2500, a genome-scale metabolic model of Brevibacillus agri BAB 2500, version 2.01: 11 reactions and 12 genes.

reaction | equation | compartment | EC | gene rule | PMID
adenylsuccinate lyase | N6-(1,2-Dicarboxyethyl)-AMP <-> AMP + Fumarate | cytosol | 4.3.2.2 | 1246477.3.peg.4385 | -
adenylosuccinate lyase | (S)-2-[5-Amino-1-(5-phospho-D-ribosyl)imidazole-4-carboxamido]succinate <-> 5-Amino-1-(5-Phospho-D-ribosyl)imidazole-4-carboxamide + Fumarate | cytosol | 4.3.2.2 | 1246477.3.peg.4385 | -
Phosphoribosylaminoimidazolecarboxamide Formyltransferase | 10-Formyltetrahydrofolate + 5-Amino-1-(5-Phospho-D-ribosyl)imidazole-4-carboxamide <-> 5-Formamido-1-(5-phospho-D-ribosyl)imidazole-4-carboxamide + 5,6,7,8-Tetrahydrofolate | cytosol | 2.1.2.3 | 1246477.3.147_12.peg | -
IMP Cyclohydrolase | H2O + IMP <-> 5-Formamido-1-(5-phospho-D-ribosyl)imidazole-4-carboxamide | cytosol | 2.1.2.3, 3.5.4.10 | 1246477.3.147_12.peg | -
Glutamine Phosphoribosyldiphosphate Amidotransferase | L-glutamine + H2O + 5-Phospho-alpha-D-ribose 1-diphosphate -> L-glutamate + Diphosphate + 5-Phospho-beta-D-ribosylamine | cytosol | 2.4.2.14 | 1246477.3.141.peg | -
phosphoribosylglycinamide synthetase | ATP + Glycine + 5-Phospho-beta-D-ribosylamine -> ADP + N1-(5-Phospho-D-ribosyl)glycinamide + H+ + phosphate | cytosol | 6.3.4.13 | 1246477.3.148.peg | -
phosphoribosylglycinamide formyltransferase, irreversible | 10-Formyltetrahydrofolate + N1-(5-Phospho-D-ribosyl)glycinamide -> N2-Formyl-N1-(5-phospho-D-ribosyl)glycinamide + H+ + 5,6,7,8-Tetrahydrofolate | cytosol | 2.1.2.2 | 1246477.3.143_3.peg | -
Phosphoribosylformylglycinamidine Synthase | ATP + N2-Formyl-N1-(5-phospho-D-ribosyl)glycinamide + L-glutamine + H2O -> ADP + 2-(Formamido)-N1-(5-phospho-D-ribosyl)acetamidine + L-glutamate + H+ + phosphate | cytosol | 6.3.5.3 | 1246477.3.138_7.peg or 1246477.3.139_6.peg or 1246477.3.140_5.peg | -
phosphoribosylaminoimidazole synthase | ATP + 2-(Formamido)-N1-(5-phospho-D-ribosyl)acetamidine -> ADP + 5-amino-1-(5-phospho-D-ribosyl)imidazole + 2 H+ + phosphate | cytosol | 6.3.3.1 | 1246477.3.142_8.peg | -
Phosphoribosylaminoimidazole carboxylase | 5-amino-1-(5-phospho-D-ribosyl)imidazole + ATP + Bicarbonate -> 5-amino-1-(5-phospho-D-ribosyl)imidazole-4-carboxylate + ADP + H+ + phosphate | cytosol | 4.1.1.21 | 1246477.3.4383_22.peg or 1246477.3.4384_9.peg | -
phosphoribosylaminoimidazolesuccinocarboxamide synthase | 5-amino-1-(5-phospho-D-ribosyl)imidazole-4-carboxylate + L-aspartate + ATP -> (S)-2-[5-Amino-1-(5-phospho-D-ribosyl)imidazole-4-carboxamido]succinate + ADP + H+ + phosphate | cytosol | 6.3.2.6 | 1246477.3.137_10.peg | -

Genes: 1246477.3.peg.4385, 1246477.3.147_12.peg, 1246477.3.4383_22.peg, 1246477.3.4384_9.peg, 1246477.3.143_3.peg, 1246477.3.141.peg, 1246477.3.148.peg, 1246477.3.142_8.peg, 1246477.3.137_10.peg, 1246477.3.138_7.peg, 1246477.3.139_6.peg, 1246477.3.140_5.peg

Subsystem: Purine synthesis